Acetyl-CoA biosynthesis in Streptococcus henryi

Class: Metabolic intermediate biosynthesis. Proteins placed by automatic annotation (unreviewed entries).

Sub-pathway: acetyl-CoA from acetate
Step 1 of 2: acetate kinase (EC 2.7.2.1). Genes: ackA (SAMN02910293_01177, A0A1G6BSG7)
  acetate + ATP = acetyl phosphate + ADP [RHEA:11352]
